Organism: Rattus norvegicus (translated from human by orthology)

Regulation collected from pathway and interaction resources:
- Myc (Myc proto-oncogene protein) induces transcription of [this gene product] [ARACNe-GTEx, DoRothEA-A, HTRI, HTRIdb, RegNetwork, TRED, DoRothEA confidence A; PMID 12695333]

Target: Gpr4
Identifier: Q4KLH9
Protein name: G protein-coupled receptor 4